Organism: Phytophthora cactorum. Proteins placed by automatic annotation (unreviewed entries).

Member: molybdopterin synthase (EC 2.8.1.12). Genes: PC110_g536 (A0A329T409)
  2 [molybdopterin-synthase sulfur-carrier protein]-C-terminal-Gly-aminoethanethioate + cyclic pyranopterin phosphate + H2O = molybdopterin + 2 [molybdopterin-synthase sulfur-carrier protein]-C-terminal Gly-Gly + 2 H(+) [RHEA:26333]
Member: molybdopterin molybdotransferase (EC 2.10.1.1); molybdopterin adenylyltransferase (EC 2.7.7.75). Genes: PC110_g7333 (A0A329SLF4)
  adenylyl-molybdopterin + molybdate = Mo-molybdopterin + AMP + H(+) [RHEA:35047]
  molybdopterin + ATP + H(+) = adenylyl-molybdopterin + diphosphate [RHEA:31331]
Member: GTP 3',8-cyclase (EC 4.1.99.22). Genes: PC110_g16472 (A0A329RR81)
  GTP + AH2 + S-adenosyl-L-methionine = (8S)-3',8-cyclo-7,8-dihydroguanosine 5'-triphosphate + 5'-deoxyadenosine + L-methionine + A + H(+) [RHEA:49576]
Member: cyclic pyranopterin monophosphate synthase (EC 4.6.1.17). Genes: PC110_g18473 (A0A329RKI2)
  (8S)-3',8-cyclo-7,8-dihydroguanosine 5'-triphosphate = cyclic pyranopterin phosphate + diphosphate [RHEA:49580]
Other members. Genes: PC110_g7909 (A0A329SGH7)

Pathway: molybdopterin biosynthesis (cofactor biosynthesis) in Phytophthora cactorum.
